A KEGG organism pathway
Organism: Helcobacillus massiliensis (Prokaryotes > Bacteria > Actinomycetota > Helcobacillus)
Projected from a reference pathway through KEGG orthologs, so not all of it need apply to this organism.
Only part of this genome's gene assignments is listed here.

Reactions
Dolichyl phosphate D-mannose + [Protein]-L-serine => (Man)1 (Ser/Thr)1. Dolichyl phosphate D-mannose + [Protein]-L-serine <=> Dolichyl phosphate + G13027 (R07620, EC 2.4.1.109). Catalysed by dolichyl-phosphate-mannose-protein mannosyltransferase: R3I40_06055.

This pathway is Mannose type O-glycan biosynthesis - Helcobacillus massiliensis.
KEGG pathway hmm00515
Class: Metabolism > Glycan biosynthesis and metabolism

Biosynthesis of mammalian O-mannosyl glycans is initiated by the transfer of mannose from mannose-P-Dol to serine or threonine residue, followed by extensions with N-acetylglucosamine (GlcNAc) and galactose (Gal) to generate core M1, M2 and M3 glycans. Core M1 and M2 glycans can then be further attached by fucose residues, sialic acid terminals and sulfatded glucuroinc acid terminals. Core M3 glycan is involved in the synthesis of alpha-dystroglycan, a heavily glycosylated protein found in muscle and brain tissues. Core M3 glycan contains a tandem repeat of ribitol 5-phosphate (Rbo5P) and -alpha3-GlcA-beta3-Xyl- repeating structures. Defects of genes encoding core glycans and modified core M3 glycans are associated with various congenital diseases, such as muscular dystrophies caused by reduced O-mannosylation of alpha-dystroglycan in skeletal muscles.
